A KEGG organism pathway
Organism: Pseudomonas antarctica (Prokaryotes > Bacteria > other Gammaproteobacteria > Pseudomonas)
Derived from the reference map by orthology, which does not show that the pathway is active here.

[Reactions]
- 3-[(3aS,4S,5R,7aS)-5-Hydroxy-7a-methyl-1-oxooctahydro-1H-inden-4-yl]-3-oxopropanoyl-CoA => Acetyl-CoA + (3aS,4S,5R,7aS)-5-Hydroxy-7a-methyl-1-oxooctahydro-1H-indene-4-carboxyl-CoA. 3-[(3aS,4S,5R,7aS)-5-Hydroxy-7a-methyl-1-oxooctahydro-1H-inden-4-yl]-3-oxopropanoyl-CoA + CoA <=> (3aS,4S,5R,7aS)-5-Hydroxy-7a-methyl-1-oxooctahydro-1H-indene-4-carboxyl-CoA + Acetyl-CoA (R13479, EC 2.3.1.16). Catalysed by acetyl-CoA acyltransferase: A7J50_1679, A7J50_3994.
- 9-Carboxy-6-methyl-3,7-dioxononanoyl-CoA => Acetyl-CoA + 7-Carboxy-4-methyl-5-oxoheptanoyl-CoA. 9-Carboxy-6-methyl-3,7-dioxononanoyl-CoA + CoA <=> 7-Carboxy-4-methyl-5-oxoheptanoyl-CoA + Acetyl-CoA (R13483, EC 2.3.1.16). Catalysed by acetyl-CoA acyltransferase: A7J50_1679, A7J50_3994.
- (25R)-3-Oxocholest-4-en-26-oyl-CoA <=> (25S)-3-Oxocholest-4-en-26-oyl-CoA (R13462, EC 5.1.99.4). Catalysed by alpha-methylacyl-CoA racemase: A7J50_3424.
- 3,24-Dioxocholest-4-en-26-oyl-CoA => Propanoyl-CoA + 3-Oxochol-4-en-24-oyl-CoA. 3,24-Dioxocholest-4-en-26-oyl-CoA + CoA <=> 3-Oxochol-4-en-24-oyl-CoA + Propanoyl-CoA (R13467, EC 2.3.1.16). Catalysed by acetyl-CoA acyltransferase: A7J50_1679, A7J50_3994.
- 3,22-Dioxochol-4-en-24-oyl-CoA => Acetyl-CoA + 3-Oxopregnene-20-carboxyl-CoA. 3,22-Dioxochol-4-en-24-oyl-CoA + CoA <=> 3-Oxopregnene-20-carboxyl-CoA + Acetyl-CoA (R13471, EC 2.3.1.16). Catalysed by acetyl-CoA acyltransferase: A7J50_1679, A7J50_3994.

The pathway described above: Steroid degradation - Pseudomonas antarctica
KEGG pathway panr00984
Class: Metabolism > Xenobiotics biodegradation and metabolism
